Organism: Haloarcula hispanica N601. Proteins placed by automatic annotation (unreviewed entries).

Member: sn-glycerol-1-phosphate dehydrogenase (EC 1.1.1.261). Genes: egsA (HISP_04765, V5TLD9)
  sn-glycerol 1-phosphate + NAD(+) = dihydroxyacetone phosphate + NADH + H(+) [RHEA:21412]
  sn-glycerol 1-phosphate + NADP(+) = dihydroxyacetone phosphate + NADPH + H(+) [RHEA:21416]
Member: phosphoglycerol geranylgeranyltransferase (EC 2.5.1.41). Genes: HISP_11165 (V5TPM1)
  sn-glycerol 1-phosphate + (2E,6E,10E)-geranylgeranyl diphosphate = sn-3-O-(geranylgeranyl)glycerol 1-phosphate + diphosphate [RHEA:23404]
Member: CDP-2,3-bis-(O-geranylgeranyl)-sn-glycerol synthase (EC 2.7.7.67). Genes: carS (HISP_01775, V5TJV0)
  2,3-bis-O-(geranylgeranyl)-sn-glycerol 1-phosphate + CTP + H(+) = CDP-2,3-bis-O-(geranylgeranyl)-sn-glycerol + diphosphate [RHEA:25690]

Pathway: glycerophospholipid metabolism (membrane lipid metabolism) in Haloarcula hispanica N601.
